Glyoxylate and dicarboxylate metabolism in Brenneria alni

Class: Carbohydrate metabolism. Proteins placed by automatic annotation (unreviewed entries).

Member: 2-dehydro-3-deoxy-phosphogluconate aldolase (EC 4.1.2.14). Genes: BIY29_11270 (A0A421DN04)
  2-dehydro-3-deoxy-6-phospho-D-gluconate = D-glyceraldehyde 3-phosphate + pyruvate [RHEA:17089]
